Organism: Truepera radiovictrix DSM 17093. Proteins placed by automatic annotation (unreviewed entries).

Sub-pathway: N-formimidoyl-L-glutamate from L-histidine
Step 1 of 3: histidine ammonia-lyase (EC 4.3.1.3). Genes: hutH (Trad_0912, D7CUQ4)
  L-histidine = trans-urocanate + NH4(+) [RHEA:21232]
Step 2 of 3: urocanate hydratase (EC 4.2.1.49). Genes: hutU (Trad_0916, D7CUQ8)
  4-imidazolone-5-propanoate = trans-urocanate + H2O [RHEA:13101]
Step 3 of 3: imidazolonepropionase (EC 3.5.2.7). Genes: hutI (Trad_0914, D7CUQ6)
  4-imidazolone-5-propanoate + H2O = N-formimidoyl-L-glutamate [RHEA:23660]

Pathway: L-histidine degradation into L-glutamate (amino-acid degradation) in Truepera radiovictrix DSM 17093.
